L-ornithine biosynthesis II

Organism: Eutrema salsugineum
Source: EsalsugineumCyc enzyme list, placed on PMN pathways by enzyme name (computationally predicted pathway/genome database)

Identifier: ARGININE-SYN4-PWY
Pathway class: L-Ornithine Biosynthesis
Evidence in the reference record: computational

Summary (from the reference record of this pathway):
General Background L-ornithine is an amino acid, but it is not a component of proteins nor is it coded for by DNA. In mammals, it plays a role in the urea cycle for the disposal of ammonia where it is synthesized from L-arginine by arginase 1. It is also a precursor of L-arginine synthesis in the urea cycle and nitric oxide biosynthesis II (mammals). The initial steps of ornithine biosynthesis in lower organisms proceeds either via N acetylated intermediates or the use of a dedicated carrier protein to protect the intermediates. This is presumed to prevent the spontaneous cyclization of glutamate derivatives, which leads to proline biosynthesis [PMID 12633501]. Indeed in mammals, L-glutamate-5-semialdehyde can spontaneously cyclize to (S)-1-pyrroline-5-carboxylate, an intermediate in L-proline biosynthesis I. In lower organisms that lack the nitric oxide biosynthesis II (mammals) and urea cycle, ornithine participates in the de novo biosynthesis of L-arginine. About this Pathway This pathway describes the de novo biosynthesis of L-ornithine from 2-oxoglutarate which occurs in the mitochondria. L-glutamate is formed from 2-oxoglutarate within the mitochondrial matrix by the mitochondrial glutamate dehydrogenases [PMID 8207021]. L-glutamate is then converted to L-glutamate-5-semialdehyde by mitochondrial δ-1-pyrroline-5-carboxylate synthase [PMID 8761662]. The conversion of L-glutamate-5-semialdehyde to L-ornithine occurs within the mitochondrial lumen by ornithine aminotransferase [PMID 2507357]. At this point, L-ornithine can enter either nitric oxide biosynthesis II (mammals) or urea cycle to synthesize L-arginine.

Reactions in order:
1. NAD(P)H + 2-oxoglutarate + ammonium + H+ <=> NAD(P)+ + H2O + L-glutamate (EC 1.4.1.3; GLUTAMATE-DEHYDROGENASE-NADP+-RXN)
   enzyme: glutamate dehydrogenase, encoded by THHALV10013679M.G, THHALV10020857M.G, THHALV10013680M.G, THHALV10011312M.G
2. L-glutamate + ATP => γ-L-glutamyl 5-phosphate + ADP (EC 2.7.2.11; GLUTKIN-RXN)
   enzyme: glutamate 5-kinase, encoded by THHALV10016322M.G, THHALV10010150M.G
3. γ-L-glutamyl 5-phosphate + NADPH + H+ => L-glutamate 5-semialdehyde + phosphate + NADP+ (EC 1.2.1.41; GLUTSEMIALDEHYDROG-RXN)
   enzyme: glutamate-5-semialdehyde dehydrogenase, encoded by THHALV10016322M.G, THHALV10010150M.G
4. L-glutamate + L-glutamate 5-semialdehyde => L-ornithine + 2-oxoglutarate (EC 2.6.1.13; ORNITHINE-GLU-AMINOTRANSFERASE-RXN)
   enzyme: ornithine aminotransferase, encoded by THHALV10000861M.G

Genes (7): THHALV10013679M.G, THHALV10020857M.G, THHALV10013680M.G, THHALV10011312M.G, THHALV10016322M.G, THHALV10010150M.G, THHALV10000861M.G
